L-proline degradation into L-glutamate in Mucilaginibacter hurinus

Class: Amino-acid degradation. Proteins placed by automatic annotation (unreviewed entries).

Sub-pathway: L-glutamate from L-proline
Step 2 of 2: L-glutamate gamma-semialdehyde dehydrogenase (EC 1.2.1.88). Genes: pruA (DJ568_02670, A0A367GTN6)
  L-glutamate 5-semialdehyde + NAD(+) + H2O = L-glutamate + NADH + 2 H(+) [RHEA:30235]
